Pentose phosphate pathway in Pseudoxanthomonas wuyuanensis

Class: Carbohydrate degradation. Proteins placed by automatic annotation (unreviewed entries).

Sub-pathway: D-ribose 5-phosphate from D-ribulose 5-phosphate (non-oxidative stage)
Step 1 of 1: ribose-5-phosphate isomerase (EC 5.3.1.6). Genes: rpiA (SAMN06296416_102258, A0A286D3A3)
  aldehydo-D-ribose 5-phosphate = D-ribulose 5-phosphate [RHEA:14657]

Sub-pathway: D-glyceraldehyde 3-phosphate and beta-D-fructose 6-phosphate from D-ribose 5-phosphate and D-xylulose 5-phosphate (non-oxidative stage)
Step 2 of 3: transaldolase (EC 2.2.1.2). Genes: tal (SAMN06296416_104282, A0A286D7P6)
  D-sedoheptulose 7-phosphate + D-glyceraldehyde 3-phosphate = D-erythrose 4-phosphate + beta-D-fructose 6-phosphate [RHEA:17053]

Sub-pathway: D-ribulose 5-phosphate from D-glucose 6-phosphate (oxidative stage)
Step 1 of 3: glucose-6-phosphate dehydrogenase (NADP(+)) (EC 1.1.1.49); glucose-6-phosphate dehydrogenase [NAD(P)(+)] (EC 1.1.1.363). Genes: zwf (SAMN06296416_11355, A0A286DF80)
  D-glucose 6-phosphate + NADP(+) = 6-phospho-D-glucono-1,5-lactone + NADPH + H(+) [RHEA:15841]
Step 2 of 3: 6-phosphogluconolactonase (EC 3.1.1.31). Genes: pgl (SAMN06296416_11354, A0A286DFS4)
  6-phospho-D-glucono-1,5-lactone + H2O = 6-phospho-D-gluconate + H(+) [RHEA:12556]

Not placed at a step:
Other members. Genes: SAMN06296416_102209 (A0A286D310)
